# Shigella flexneri STLIN_17

Carbohydrate-active enzymes of this genome, by CAZy family (locus or protein name [GenBank protein]).
Taxonomy ID: 623
Lineage: cellular organisms; Bacteria; Pseudomonadati; Pseudomonadota; Gammaproteobacteria; Enterobacterales; Enterobacteriaceae; Shigella
Glycoside Hydrolases (GH) in 43 proteins; GlycosylTransferases (GT) in 39 proteins; Carbohydrate Esterases (CE) in 5 proteins; Carbohydrate-Binding Modules (CBM) in 9 proteins

GH1 (3): HZT03_05145 (AscB) [UMV15900.1]; HZT03_10990 [UMV16931.1]; HZT03_04255 (BglA) [UMV15738.1]
GH2 (3): HZT03_10655 (UidA) [UMV16870.1]; HZT03_16925 (LacZ) [UMV17974.1]; HZT03_03005 (EbgA) [UMV15520.1]
GH3 (2): HZT03_12985 (NagZ) [UMV17274.1]; HZT03_07760 (BglX) [UMV16379.1]
GH4 (3): HZT03_20045 (MelA) [UMV18523.1]; HZT03_00105 [UMV14993.1]; HZT03_10040 (CelF) [UMV16759.1]
GH8 (1): HZT03_00830 (BcsZ) [UMV15123.1]
GH13 (4): HZT03_19415 (TreC) [UMV18407.1]; HZT03_08860 (AmyA) [UMV16560.1]; HZT03_12000 (YcjM) [UMV17102.1]; HZT03_00590 (MalS) [UMV15080.1]
GH23 (4): HZT03_12650 (EmtA) [UMV17212.1]; HZT03_03945 (MltC) [UMV15679.1]; HZT03_18870 (SltY) [UMV18315.1]; HZT03_05765 (MltF) [UMV16005.1]
GH23+CBM50+CBM50 (1): HZT03_17795 (MltD) [UMV18124.1]
GH24 (2): HZT03_20560 (RrrD) [UMV18619.1]; HZT03_14395 [UMV17528.1]
GH25 (1): HZT03_07915 [UMV16405.1]
GH31 (1): HZT03_00235 (YicI) [UMV15014.1]
GH37 (2): HZT03_12630 (TreA) [UMV17208.1]; HZT03_00890 (TreF) [UMV15135.1]
GH38 (1): HZT03_15185 (MngB) [UMV17668.1]
GH63 (1): HZT03_02985 (YgjK) [UMV15516.1]
GH73 (1): HZT03_13110 (FlgJ) [UMV17299.1]
GH77 (1): HZT03_01405 (MalQ) [UMV15229.1]
GH102 (1): HZT03_04630 (MltA) [UMV15803.1]
GH103 (1): HZT03_05220 (MltB) [UMV15914.1]
GH104 (1): HZT03_17395 [UMV18059.1]
GH186 (2): HZT03_13280 (MdoG) [UMV19041.1]; HZT03_11605 (OpgD) [UMV17027.1]
GHnc (2): HZT03_00595 [UMV15081.1]; HZT03_13035 (YceG) [UMV17284.1]
GT2 (9): HZT03_08110 (WcaA) [UMV16441.1]; HZT03_08260 [UMV16469.1]; HZT03_08130 (WcaE) [UMV16445.1]; HZT03_00430 (WaaH) [UMV15051.1]; HZT03_00820 (BcsA) [UMV15121.1]; HZT03_13275 (MdoH) [UMV17328.1]; HZT03_07155 (ArnC) [UMV16265.1]; HZT03_00395 [UMV15044.1]; HZT03_13420 (PgaC) [UMV17347.1]
GT4 (4): HZT03_08245 [UMV16467.1]; HZT03_00365 [UMV15038.1]; HZT03_08185 (WcaL) [UMV16455.1]; HZT03_08155 (WcaI) [UMV16449.1]
GT5 (1): HZT03_01335 (GlgA) [UMV15217.1]
GT8 (3): HZT03_00390 [UMV15043.1]; HZT03_00375 (WaaO) [UMV15040.1]; HZT03_00380 [UMV15041.1]
GT9 (3): HZT03_00410 (RfaF) [UMV15047.1]; HZT03_00360 (RfaQ) [UMV15037.1]; HZT03_00405 (RfaC) [UMV15046.1]
GT19 (1): HZT03_17950 (LpxB) [UMV18148.1]
GT20 (1): HZT03_09200 (OtsA) [UMV16608.1]
GT26 (1): HZT03_21965 (RffM) [UMV18853.1]
GT28 (1): HZT03_18370 (MurG) [UMV18225.1]
GT30 (1): HZT03_00355 (WaaA) [UMV15036.1]
GT35 (2): HZT03_01340 (GlgP) [UMV15218.1]; HZT03_01400 (MalP) [UMV15228.1]
GT51 (4): HZT03_18110 (MrcB) [UMV18178.1]; HZT03_01505 (MrcA) [UMV15249.1]; HZT03_05960 (PbpC) [UMV16044.1]; HZT03_02380 (MtgA) [UMV15408.1]
GT56 (1): HZT03_21975 (RffT) [UMV18855.1]
GT83 (1): HZT03_07140 (ArnT) [UMV16262.1]
GT119 (2): HZT03_15635 (MrdB) [UMV17742.1]; HZT03_18375 (FtsW) [UMV18226.1]
GT120 (1): HZT03_21970 (WzyE) [UMV18854.1]
GT121 (1): HZT03_00400 [UMV15045.1]
GT135 (1): HZT03_08250 (WzY) [UMV18986.1]
GTnc (1): HZT03_08120 (WcaC) [UMV16443.1]
CE4+GH153 (1): HZT03_13415 (PgaB) [UMV17346.1]
CE8 (1): HZT03_14980 [UMV17636.1]
CE9 (1): HZT03_15475 (NagA) [UMV17719.1]
CE11 (1): HZT03_18340 (LpxC) [UMV18219.1]
CEnc (1): HZT03_10045 (ChbG) [UMV16760.1]
CBM5+CBM5+CBM5+CBM5+CBM5+GH18 (1): HZT03_01795 (ChiA) [UMV15306.1]
CBM34+GH13 (1): HZT03_16660 (MalZ) [UMV17927.1]
CBM48+GH13 (2): HZT03_01320 (GlgB) [UMV15214.1]; HZT03_01325 (GlgX) [UMV15215.1]
CBM50 (4): HZT03_05405 (KbP) [UMV15943.1]; HZT03_05005 (NlpD) [UMV15873.1]; HZT03_04440 [UMV15773.1]; HZT03_09400 (MepM) [UMV16644.1]